Metabolic network seed_Seed99287_12_796 of Salmonella typhimurium (strain LT2 / SGSC1412 / ATCC 700720): one group of reactions.

- glycerol:NAD+ 2-oxidoreductase (rxn00762): NADH + H(+) + dihydroxyacetone <=> NAD(+) + glycerol [cytoplasm]. Genes: peg.3730 or peg.4331 or peg.634
- 6-phospho-D-gluconate:NADP+ 2-oxidoreductase (decarboxylating) (rxn01115): NADP(+) + 6-phospho-D-gluconate => NADPH + CO2 + D-ribulose 5-phosphate [cytoplasm]. Genes: peg.2203
- (S)-3-hydroxyacyl-CoA:NAD+ oxidoreductase (rxn04750): 3-oxoadipyl-CoA + NADH + H(+) <=> (3S)-3-hydroxyadipyl-CoA + NAD(+) [cytoplasm]. Genes: peg.2527 or peg.4202
- (R)-Glycerate:NAD+ oxidoreductase (rxn01280): (R)-glycerate + NAD(+) <=> NADH + H(+) + 2-hydroxy-3-oxopropanoate [cytoplasm]. Genes: peg.3447 or peg.553
- L-homoserine:NADP+ oxidoreductase (rxn01302): NADP(+) + L-homoserine <=> NADPH + H(+) + L-aspartate 4-semialdehyde [cytoplasm]. Genes: peg.1 or peg.4323
- L-Homoserine:NAD+ oxidoreductase (rxn01301): NADH + H(+) + L-aspartate 4-semialdehyde <=> NAD(+) + L-homoserine [cytoplasm]. Genes: peg.1 or peg.4323
- 3-Isopropylmalate:NAD+ oxidoreductase (rxn03062): NADH + (2S)-2-isopropyl-3-oxosuccinate + H(+) <=> NAD(+) + (2R,3S)-3-isopropylmalate [cytoplasm]. Genes: peg.118
- (R)-2,3-Dihydroxy-3-methylbutanoate:NADP+ oxidoreductase (isomerizing) (rxn03068): NADP(+) + (2R)-2,3-dihydroxy-3-methylbutanoate <=> NADPH + 3-hydroxy-3-methyl-2-oxobutanoate + H(+) [cytoplasm]. Genes: peg.4131
- (S)-Lactate:NAD+ oxidoreductase (rxn00499): NADH + H(+) + pyruvate <=> NAD(+) + (S)-lactate [cytoplasm]. Genes: peg.3907
- R01652 (rxn01208): (2S)-2-isopropyl-3-oxosuccinate + H(+) => CO2 + 4-methyl-2-oxopentanoate [cytoplasm]
- 4-phospho-D-erythronate:NAD+ 2-oxidoreductase (rxn02939): NADH + (R)-3-hydroxy-2-oxo-4-phosphooxybutanoate + H(+) <=> 4-phospho-D-erythronate + NAD(+) [cytoplasm]. Genes: peg.2509
- 3-Phospho-D-glycerate:NAD+ 2-oxidoreductase (rxn01101): NADH + H(+) + 3-phosphooxypyruvate <=> NAD(+) + (2R)-3-phosphoglycerate [cytoplasm]. Genes: peg.3244
- L-threonine:NAD+ oxidoreductase (rxn01068): (2S)-2-amino-3-oxobutanoate + NADH + H(+) <=> NAD(+) + L-threonine [cytoplasm]. Genes: peg.3922
- Shikimate:NADP+ 3-oxidoreductase (rxn01740): NADP(+) + shikimate <=> NADPH + H(+) + 3-dehydroshikimate [cytoplasm]. Genes: peg.1443 or peg.3599 or peg.4088
- (S)-Ureidoglycolate:NAD+ oxidoreductase (rxn02102): N-carbamoyl-2-oxoglycine + NADH + H(+) <=> NAD(+) + (S)-ureidoglycolate [cytoplasm]. Genes: peg.561
- oxalosuccinate carboxy-lyase (2-oxoglutarate-forming) (rxn00199): (S)-oxalosuccinate + H(+) => 2-oxoglutarate + CO2 [cytoplasm]. Genes: peg.1309
- (R)-Glycerate:NADP+ oxidoreductase (rxn01281): (R)-glycerate + NADP(+) <=> NADPH + H(+) + 2-hydroxy-3-oxopropanoate [cytoplasm]. Genes: peg.3447 or peg.553
- Propane-1,2-diol:NAD+ oxidoreductase (rxn01615): NADH + (S)-lactaldehyde + H(+) <=> propane-1,2-diol + NAD(+) [cytoplasm]. Genes: peg.3146
- 3-Dehydro-L-gulonate:NADP+ 2-oxidoreductase (rxn01912): 2,3-dioxo-L-gulonate + NADPH + H(+) <=> NADP(+) + 3-dehydro-L-gulonate [cytoplasm]. Genes: peg.3881
- (S)-Ureidoglycolate:NADP+ oxidoreductase (rxn02103): N-carbamoyl-2-oxoglycine + NADPH + H(+) <=> NADP(+) + (S)-ureidoglycolate [cytoplasm]. Genes: peg.561
- NAD-dependent threonine 4-phosphate dehydrogenase (rxn03951): NADH + (2S)-2-amino-3-oxo-4-(phosphonatooxy)butanoate(3-) + 2 H(+) <=> NAD(+) + 4-(phosphooxy)-L-threonine [cytoplasm]. Genes: peg.173 or peg.94
- R07406 (rxn05116): (2S)-2-amino-3-oxo-4-(phosphonatooxy)butanoate(3-) + 2 H(+) => 3-amino-2-oxopropyl phosphate + CO2 [cytoplasm]
- 4-methyl-3-oxo-hexanoyl-ACP:NADP+ oxidoreductase (rxn05360): 4-methyl-3-hydroxy-hexanoyl-ACP + NADP(+) <=> 4-methyl-3-oxo-hexanoyl-ACP + NADPH [cytoplasm]. Genes: peg.1264 or peg.2297
- 6-methyl-3-oxo-octanoyl-ACP:NADP+ oxidoreductase (rxn05364): 6-methyl-3-hydroxy-octanoyl-ACP + NADP(+) <=> 6-methyl-3-oxo-octanoyl-ACP + NADPH [cytoplasm]. Genes: peg.1264 or peg.2297
- 8-methyl-3-oxo-decanoyl-ACP:NADP+ oxidoreductase (rxn05368): 8-methyl-3-hydroxy-decanoyl-ACP + NADP(+) <=> 8-methyl-3-oxo-decanoyl-ACP + NADPH [cytoplasm]. Genes: peg.1264 or peg.2297
- 10-methyl-3-oxo-dodecanoyl-ACP:NADP+ oxidoreductase (rxn05372): NADP(+) + 10-methyl-3-hydroxy-dodecanoyl-ACP <=> NADPH + 10-methyl-3-oxo-dodecanoyl-ACP [cytoplasm]. Genes: peg.1264 or peg.2297
- 12-methyl-3-oxo-tetra-decanoyl-ACP:NADP+ oxidoreductase (rxn05376): NADP(+) + 12-methyl-3-hydroxy-tetra-decanoyl-ACP <=> NADPH + 12-methyl-3-oxo-tetra-decanoyl-ACP [cytoplasm]. Genes: peg.1264 or peg.2297
- 14-methyl-3-oxo-hexa-decanoyl-ACP:NADP+ oxidoreductase (rxn05380): NADP(+) + 14-methyl-3-hydroxy-hexa-decanoyl-ACP <=> NADPH + 14-methyl-3-oxo-hexa-decanoyl-ACP [cytoplasm]. Genes: peg.1264 or peg.2297
- 5-methyl-3-oxo-hexanoyl-ACP:NADP+ oxidoreductase (rxn05385): 5-methyl-3-hydroxy-hexanoyl-ACP + NADP(+) <=> 5-methyl-3-oxo-hexanoyl-ACP + NADPH [cytoplasm]. Genes: peg.1264 or peg.2297
- 7-methyl-3-oxo-octanoyl-ACP:NADP+ oxidoreductase (rxn05389): 7-methyl-3-hydroxy-octanoyl-ACP + NADP(+) <=> 7-methyl-3-oxo-octanoyl-ACP + NADPH [cytoplasm]. Genes: peg.1264 or peg.2297
- 9-methyl-3-oxo-decanoyl-ACP:NADP+ oxidoreductase (rxn05393): 9-methyl-3-hydroxy-decanoyl-ACP + NADP(+) <=> 9-methyl-3-oxo-decanoyl-ACP + NADPH [cytoplasm]. Genes: peg.1264 or peg.2297
- 11-methyl-3-oxo-dodecanoyl-ACP:NADP+ oxidoreductase (rxn05397): NADP(+) + 11-methyl-3-hydroxy-dodecanoyl-ACP <=> NADPH + 11-methyl-3-oxo-dodecanoyl-ACP [cytoplasm]. Genes: peg.1264 or peg.2297
- 13-methyl-3-oxo-tetra-decanoyl-ACP:NADP+ oxidoreductase (rxn05401): NADP(+) + 13-methyl-3-hydroxy-tetra-decanoyl-ACP <=> NADPH + 13-methyl-3-oxo-tetra-decanoyl-ACP [cytoplasm]. Genes: peg.1264 or peg.2297
- 15-methyl-3-oxo-hexa-decanoyl-ACP:NADP+ oxidoreductase (rxn05405): NADP(+) + 15-methyl-3-hydroxy-hexa-decanoyl-ACP <=> NADPH + 15-methyl-3-oxo-hexa-decanoyl-ACP [cytoplasm]. Genes: peg.1264 or peg.2297
- 4-methyl-3-oxo-pentanoyl-ACP:NADP+ oxidoreductase (rxn05410): 4-methyl-3-hydroxy-pentanoyl-ACP + NADP(+) <=> 4-methyl-3-oxo-pentanoyl-ACP + NADPH [cytoplasm]. Genes: peg.1264 or peg.2297
- 6-methyl-3-oxo-heptanoyl-ACP:NADP+ oxidoreductase (rxn05414): 6-methyl-3-hydroxy-heptanoyl-ACP + NADP(+) <=> 6-methyl-3-oxo-heptanoyl-ACP + NADPH [cytoplasm]. Genes: peg.1264 or peg.2297
- 8-methyl-3-oxo-nonanoyl-ACP:NADP+ oxidoreductase (rxn05418): 8-methyl-3-hydroxy-nonanoyl-ACP + NADP(+) <=> 8-methyl-3-oxo-nonanoyl-ACP + NADPH [cytoplasm]. Genes: peg.1264 or peg.2297
- 10-methyl-3-oxo-undecanoyl-ACP:NADP+ oxidoreductase (rxn05422): NADP(+) + 10-methyl-3-hydroxy-undecanoyl-ACP <=> NADPH + 10-methyl-3-oxo-undecanoyl-ACP [cytoplasm]. Genes: peg.1264 or peg.2297
- 12-methyl-3-oxo-tridecanoyl-ACP:NADP+ oxidoreductase (rxn05426): NADP(+) + 12-methyl-3-hydroxy-tridecanoyl-ACP <=> NADPH + 12-methyl-3-oxo-tridecanoyl-ACP [cytoplasm]. Genes: peg.1264 or peg.2297
- 14-methyl-3-oxo-pentadecanoyl-ACP:NADP+ oxidoreductase (rxn05430): NADP(+) + 14-methyl-3-hydroxy-pentadecanoyl-ACP <=> NADPH + 14-methyl-3-oxo-pentadecanoyl-ACP [cytoplasm]. Genes: peg.1264 or peg.2297
- 3-Hydroxyoctodecanoyl-ACP:NADP+ oxidoreductase (rxn05461): 3-Hydroxyoctodecanoyl-ACP + NADP(+) <=> 3-Oxooctodecanoyl-ACP + NADPH [cytoplasm]. Genes: peg.1264 or peg.2297
- Galactitol-1-phosphate:NAD oxidoreductase (rxn03856): D-tagatofuranose 6-phosphate + NADH + H(+) <=> galactitol 1-phosphate + NAD(+) [cytoplasm]. Genes: peg.3460
- 3-Hydroxy-2-methylpropanoate:NAD+ oxidoreductase (rxn01480): NADH + H(+) + 2-methyl-3-oxopropanoate <=> 3-hydroxy-2-methylpropanoate + NAD(+) [cytoplasm]. Genes: peg.2527 or peg.4202
- D-Mannonate:NAD+ 5-oxidoreductase (rxn01775): NADH + beta-D-fructuronic acid <=> D-mannonate + NAD(+) [cytoplasm]. Genes: peg.3266 or peg.3324
- dTDP-6-deoxy-L-mannose:NADP+ 4-oxidoreductase (rxn02003): dTDP-4-dehydro-beta-L-rhamnose + NADPH + H(+) <=> dTDP-beta-L-rhamnose + NADP(+) [cytoplasm]. Genes: peg.2218
- L-histidinal:NAD+ oxidoreductase (rxn00863): L-histidine + NADH + 2 H(+) <=> NAD(+) + L-histidinal + H2O [cytoplasm]. Genes: peg.2194
- L-Histidinol:NAD+ oxidoreductase (rxn02159): L-histidinol + NAD(+) <=> NADH + H(+) + L-histidinal [cytoplasm]. Genes: peg.2194
- (S)-Lactate:ferricytochrome-c 2-oxidoreductase (rxn00145): (S)-lactate + 2 Cytochrome c3 <=> pyruvate + 2 Cytochrome c2 [cytoplasm]. Genes: peg.3907
- (R)-Lactate:ferricytochrome-c 2-oxidoreductase (rxn00146): (R)-lactate + 2 Cytochrome c3 <=> pyruvate + 2 Cytochrome c2 [cytoplasm]. Genes: peg.1739 or peg.2293
- acyl-CoA dehydrogenase (decanoyl-CoA) (rxn10012): NADH + (2E)-decenoyl-CoA + H(+) => decanoyl-CoA + NAD(+) [cytoplasm]
- 1-Deoxy-D-xylulose-5-phosphate isomeroreductase (rxn03958): NADP(+) + 2-C-methyl-D-erythritol 4-phosphate <=> NADPH + H(+) + 1-deoxy-D-xylulose 5-phosphate [cytoplasm]. Genes: peg.233
- 2,3-Dihydroxy-3-methylbutanoate:NADP+ oxidoreductase (isomerizing) (rxn02186): (2S)-2-acetolactate + NADPH + H(+) <=> NADP(+) + (2R)-2,3-dihydroxy-3-methylbutanoate [cytoplasm]. Genes: peg.4131
- (S)-hydroxyhexanoyl-CoA:NAD+ oxidoreductase (rxn03249): 3-oxohexanoyl-CoA + NADH + H(+) <=> (3S)-hydroxyhexanoyl-CoA + NAD(+) [cytoplasm]. Genes: peg.2527 or peg.4202
- (S)-3-hydroxydodecanoyl-CoA:NAD+ oxidoreductase (rxn03242): NADH + 3-oxododecanoyl-CoA + H(+) <=> (3S)-3-hydroxydodecanoyl-CoA + NAD(+) [cytoplasm]. Genes: peg.2527 or peg.4202
- (S)-3-Hydroxytetradecanoyl-CoA:NAD+ oxidoreductase (rxn06777): 3-oxotetradecanoyl-CoA + NADH + H(+) <=> (3S)-hydroxytetradecanoyl-CoA + NAD(+) [cytoplasm]. Genes: peg.2527 or peg.4202
- (2S,3S)-3-hydroxy-2-methylbutanoyl-CoA:NAD+ oxidoreductase (rxn02933): 2-methyl-3-oxobutanoyl-CoA + NADH + H(+) <=> (2S,3S)-3-hydroxy-2-methylbutanoyl-CoA + NAD(+) [cytoplasm]. Genes: peg.2527 or peg.4202
- IMP:NAD+ oxidoreductase (rxn00834): IMP + NAD(+) + H2O <=> XMP + NADH + H(+) [cytoplasm]. Genes: peg.2647
- (R)-2,3-Dihydroxy-3-methylpentanoate:NADP+ oxidoreductase (isomerizing) (rxn03435): (R)-3-hydroxy-3-methyl-2-oxopentanoate + NADPH + H(+) <=> (2R,3R)-2,3-dihydroxy-3-methylpentanoate + NADP(+) [cytoplasm]. Genes: peg.4131
- 2-Acetolactate methylmutase (rxn02187): (2S)-2-acetolactate <=> 3-hydroxy-3-methyl-2-oxobutanoate [cytoplasm]. Genes: peg.4131
- (S)-3-Hydroxybutanoyl-CoA:NAD+ oxidoreductase (rxn01451): acetoacetyl-CoA + NADH + H(+) <=> (3S)-3-hydroxybutanoyl-CoA + NAD(+) [cytoplasm]. Genes: peg.2527 or peg.4202
- beta-D-Glucose-6-phosphate:NADP+ 1-oxoreductase (rxn01975): 6-phospho-D-glucono-1,5-lactone + NADPH + H(+) <=> beta-D-glucose 6-phosphate + NADP(+) [cytoplasm]. Genes: peg.1999
- Isocitrate:NADP+ oxidoreductase (rxn01387): (S)-oxalosuccinate + NADPH + H(+) <=> NADP(+) + isocitrate(3-) [cytoplasm]. Genes: peg.1309
- sorbitol-6-phosphate 2-dehydrogenase (rxn03886): beta-D-fructose 6-phosphate + NADH + H(+) <=> D-sorbitol 6-phosphate + NAD(+) [cytoplasm]. Genes: peg.2989
- GDP-L-fucose:NADP+ 4-oxidoreductase (3,5-epimerizing) (rxn03962): GDP-4-dehydro-alpha-D-rhamnose + NADPH + H(+) <=> GDP-L-fucose + NADP(+) [cytoplasm]. Genes: peg.2230
- (S)-2-Aceto-2-hydroxybutanoate:NADP+ oxidoreductase (isomerizing) (rxn03436): (R)-3-hydroxy-3-methyl-2-oxopentanoate <=> (S)-2-ethyl-2-hydroxy-3-oxobutanoate [cytoplasm]. Genes: peg.4131
- (R)-1-Aminopropan-2-ol:NAD+ oxidoreductase (rxn02667): aminoacetone + NADH + H(+) <=> (R)-1-aminopropan-2-ol + NAD(+) [cytoplasm]
- (S)-3-Hydroxyhexadecanoyl-CoA:NAD+ oxidoreductase (rxn03239): 3-oxohexadecanoyl-CoA + NADH + H(+) <=> (3S)-hydroxyhexadecanoyl-CoA + NAD(+) [cytoplasm]. Genes: peg.2527 or peg.4202
- sn-Glycerol-3-phosphate:(acceptor) 2-oxidoreductase (rxn00616): FADH2 + 2 H(+) + dihydroxyacetone phosphate <=> FAD + sn-glycerol 3-phosphate [cytoplasm]. Genes: peg.3727 or (peg.2417 and peg.2418)
- L-Idonate:NAD oxidoreductase (rxn03953): NADH + 5-dehydro-D-gluconate + H(+) <=> L-idonate + NAD(+) [cytoplasm]. Genes: peg.4719
- L-idonate:NADP oxidoreductase (rxn03954): L-idonate + NADP(+) <=> NADPH + 5-dehydro-D-gluconate + H(+) [cytoplasm]. Genes: peg.4719
- D-Gluconate:NADP+ 5-oxidoreductase (rxn01278): D-gluconate + NADP(+) <=> NADPH + 5-dehydro-D-gluconate + H(+) [cytoplasm]. Genes: peg.4718
- (R)-Lactate:NAD+ oxidoreductase (rxn00500): NADH + H(+) + pyruvate <=> NAD(+) + (R)-lactate [cytoplasm]. Genes: peg.1739 or peg.2293
- DLACTDEHYDROGFAD-RXN.c.metaexp.CPD-9956_UBIQUINONE-8 (rxn08783): ubiquinol-8 + pyruvate <=> ubiquinone-8 + (R)-lactate [cytoplasm]. Genes: peg.1739 or peg.2293
- lactate oxidation (rxn08792): ubiquinol-8 + pyruvate <=> ubiquinone-8 + (S)-lactate [cytoplasm]. Genes: peg.3907
- L-Lactate dehydrogenase (menaquinone) (rxn08793): menaquinone-8 + (S)-lactate => menaquinol-8 + pyruvate [cytoplasm]. Genes: peg.3907
- (S)-malate:NAD+ oxidoreductase (decarboxylating) (rxn00159): (S)-malate + NAD(+) => NADH + CO2 + pyruvate [cytoplasm]. Genes: peg.1657
- (S)-malate:NAD+ oxidoreductase (rxn00248): NADH + H(+) + oxaloacetate <=> (S)-malate + NAD(+) [cytoplasm]. Genes: peg.3264 or peg.3560
- (S)-Malate:NADP+ oxidoreductase(oxaloacetate-decarboxylating) (rxn00161): (S)-malate + NADP(+) => NADPH + CO2 + pyruvate [cytoplasm]. Genes: peg.2610
- Propane-1,2-diol:NAD+ 1-oxidoreductase (rxn01879): propane-1,2-diol + NADP(+) <=> NADPH + (S)-lactaldehyde + H(+) [cytoplasm]. Genes: peg.2174
- 2-dehydro-D-gluconate:NADP+ 2-oxidoreductase (rxn04056): 2-dehydro-D-gluconate + NADP(+) <=> NADPH + H(+) + 2,5-didehydro-D-gluconate [cytoplasm]
- D-gluconate:NADP+ 2-oxidoreductase (rxn01277): D-gluconate + NADP(+) <=> 2-dehydro-D-gluconate + NADPH + H(+) [cytoplasm]. Genes: peg.3856
- myo-Inositol:NAD+ 2-oxidoreductase (rxn00879): scyllo-inosose + NADH + H(+) <=> myo-inositol + NAD(+) [cytoplasm]
- (S)-hydroxyoctanoyl-CoA:NAD+ oxidoreductase (rxn03246): 3-oxooctanoyl-CoA + NADH + H(+) <=> (3S)-hydroxyoctanoyl-CoA + NAD(+) [cytoplasm]. Genes: peg.2527 or peg.4202
- (R)-3-Hydroxybutanoyl-CoA:NADP+ oxidoreductase (rxn01453): acetoacetyl-CoA + NADPH + H(+) <=> (3R)-3-hydroxybutanoyl-CoA + NADP(+) [cytoplasm]
- D-Glucitol:NAD+ 2-oxidoreductase (rxn00634): NADH + D-fructose + H(+) <=> D-sorbitol + NAD(+) [cytoplasm]. Genes: peg.3265
- D-Altronate:NAD+ 3-oxidoreductase (rxn01857): NADH + H(+) + keto-D-tagaturonate <=> D-altronate + NAD(+) [cytoplasm]
- UDP-N-acetyl-D-mannosamine:NAD+ 1-oxidoreductase (rxn02377): UDP-N-acetyl-alpha-D-mannosaminouronate + 2 NADH + 3 H(+) <=> UDP-N-acetyl-alpha-D-mannosamine + 2 NAD(+) + H2O [cytoplasm]. Genes: peg.4142
- UDP-glucose:NAD+ 6-oxidoreductase (rxn00211): UDP-alpha-D-glucuronate + 2 NADH + 3 H(+) <=> UDP-alpha-D-glucose + 2 NAD(+) + H2O [cytoplasm]. Genes: peg.2202
- 5-carboxymethyl-2-hydroxymuconic-semialdehyde:NAD+ oxidoreductase (rxn03055): NADH + 5-oxopent-3-ene-1,2,5-tricarboxylic acid <=> 5-Carboxymethyl-2-hydroxymuconic semialdehyde + NAD(+) + H(+) + H2O [cytoplasm]. Genes: peg.1166
- (S)-hydroxydecanoyl-CoA:NAD+ oxidoreductase (rxn03244): 3-oxodecanoyl-CoA + NADH + H(+) <=> (3S)-hydroxydecanoyl-CoA + NAD(+) [cytoplasm]. Genes: peg.2527 or peg.4202
- D-Mannitol-1-phosphate:NAD+ 5-oxidoreductase (rxn00546): beta-D-fructose 6-phosphate + NADH + H(+) <=> D-mannitol 1-phosphate + NAD(+) [cytoplasm]. Genes: peg.3899
- D-glucose-6-phosphate:NADP+ 1-oxidoreductase (rxn00604): 6-phospho-D-glucono-1,5-lactone + NADPH + H(+) <=> D-glucose 6-phosphate + NADP(+) [cytoplasm]. Genes: peg.1999
- L-idonate:NADP+ 2-oxidoreductase (rxn07970): 2-Dehydro-L-gulonate + NADPH <=> L-idonate + NADP(+) [cytoplasm]
- 5-amino-6-(5-phosphoribitylamino)uracil:NADP+ 1'-oxidoreductase (rxn02474): 5-Amino-6--5-phosphoribitylaminouracil + NADP(+) <=> 5-Amino-6--5-phosphoribosylaminouracil + NADPH + H(+) [cytoplasm]. Genes: peg.445
- (R)-3-Hydroxybutanoate:NAD+ oxidoreductase (rxn00992): NADH + H(+) + acetoacetate <=> (R)-3-hydroxybutanoate + NAD(+) [cytoplasm]. Genes: peg.3072
- sn-Glycerol-3-phosphate:NAD+ 2-oxidoreductase (rxn00611): NADH + H(+) + dihydroxyacetone phosphate <=> NAD(+) + sn-glycerol 3-phosphate [cytoplasm]. Genes: peg.3913
- sn-glycerol 3-phosphate:ubiquinone-8 oxidoreductase (rxn08556): ubiquinone-8 + sn-glycerol 3-phosphate => ubiquinol-8 + dihydroxyacetone phosphate [cytoplasm]. Genes: peg.3727 or (peg.2417 and peg.2418)
- glycerol-3-phosphate dehydrogenase (menaquinone-8) (rxn08557): menaquinone-8 + sn-glycerol 3-phosphate => menaquinol-8 + dihydroxyacetone phosphate [cytoplasm]. Genes: peg.3727 or (peg.2417 and peg.2418)
- Glycerol:NAD+ oxidoreductase (rxn00763): NADH + D-glyceraldehyde + H(+) <=> NAD(+) + glycerol [cytoplasm]. Genes: peg.1658 or peg.1845 or peg.3577 or peg.4721
- ethanol:NAD+ oxidoreductase (rxn00543): ethanol + NAD(+) <=> NADH + H(+) + acetaldehyde [cytoplasm]. Genes: peg.1658 or peg.1845 or peg.3577 or peg.4721
- R03758 (rxn02666): (2S)-2-amino-3-oxobutanoate + H(+) => aminoacetone + CO2 [cytoplasm]
- 2-dehydro-L-idonate:NADP+ 5-oxidoreductase (rxn08345): 2-Dehydro-L-gulonate + NADP(+) <=> NADPH + 2,5-didehydro-D-gluconate [cytoplasm]. Genes: peg.264 and peg.3355
- 3-Dehydro-L-gulonate:NAD+ 2-oxidoreductase (rxn01911): 2,3-dioxo-L-gulonate + NADH + H(+) <=> NAD(+) + 3-dehydro-L-gulonate [cytoplasm]. Genes: peg.3881
- (R)-Pantoate:NADP+ 2-oxidoreductase (rxn01790): NADP(+) + (R)-pantoate <=> NADPH + H(+) + 2-dehydropantoate [cytoplasm]. Genes: peg.2714 or peg.4131 or peg.463
- sn-Glycerol-3-phosphate:NADP+ 2-oxidoreductase (rxn00612): NADP(+) + sn-glycerol 3-phosphate <=> NADPH + H(+) + dihydroxyacetone phosphate [cytoplasm]. Genes: peg.3913
- anaerobic glycerol-3-phosphate dehydrogenase (rxn08558): sn-glycerol 3-phosphate + 2-demethylmenaquinone-8 => 2-demethylmenaquinol-8 + dihydroxyacetone phosphate [cytoplasm]. Genes: peg.3727 or (peg.2417 and peg.2418)

Group: Oxidoreductases: acting on the CH-OH group of donors (EC 1.1)
